# Eda2r
Organism: Mus musculus (translated from human by orthology)
Identifier: Q8BX35
Protein name: Tumor necrosis factor receptor superfamily member 27

Regulation collected from pathway and interaction resources:
- Eda (Ectodysplasin-A) activates Eda2r [CellChatDB, CellTalkDB, EMBRACE, Fantom5, Guide2Pharma, HPMR, HPRD, ICELLNET, KEGG, Ramilowski2015, SIGNOR, UniProt, Wang, connectomeDB2020, iTALK, scConnect; PMID 11039935, 12084975, 12270937, 10484778]
- Fcgr4 (Low affinity immunoglobulin gamma Fc region receptor III-A) acts on Eda2r [Cellinker; PMID 32589946]
- Binding partners, no direction known: Casp8 [HPRD, SPIKE; PMID 15280356, 17145710]; Fadd [HPRD, SPIKE; PMID 15280356, 17145710]; Traf3 [HINT, HPRD, IntAct, SPIKE; PMID 15280356, 33961781, 12270937, 17145710]; Traf6 [ELM, HINT, HPRD, InnateDB, IntAct, SPIKE; PMID 12270937, 12060722, 15280356, 33961781, 17145710]